A KEGG organism pathway
Organism: Gorilla gorilla gorilla (western lowland gorilla) (Eukaryotes > Animals > Mammals > Primates)
The steps and any description are KEGG's general ones. This genome's genes are matched to them by orthology.

Reaction sequence 1:
1) L-Glutamate => 4-Aminobutanoate. L-Glutamate <=> 4-Aminobutanoate + CO2 (R00261, EC 4.1.1.15). Catalysed by glutamate decarboxylase: GAD1 (101148250), GAD2 (101141671).
2) 4-Aminobutanoate <=> Succinate semialdehyde. 4-Aminobutanoate + 2-Oxoglutarate <=> Succinate semialdehyde + L-Glutamate (R01648, EC 2.6.1.19). Catalysed by 4-aminobutyrate aminotransferase / (S)-3-amino-2-methylpropionate transaminase: ABAT (101148531).
3) Succinate semialdehyde => Succinate. Succinate semialdehyde + NAD+ + H2O <=> Succinate + NADH + H+ (R00713, EC 1.2.1.24). Catalysed by succinate-semialdehyde dehydrogenase: ALDH5A1 (101149264).

Reaction sequence 2 (genes listed for only part of it):
1) Acetyl-CoA <=> Acetoacetyl-CoA. 2 Acetyl-CoA <=> CoA + Acetoacetyl-CoA (R00238, EC 2.3.1.9). Catalysed by acetyl-CoA C-acetyltransferase: ACAT2 (101143116), ACAT1 (101153895).
2) Acetoacetyl-CoA + Acetyl-CoA => (S)-3-Hydroxy-3-methylglutaryl-CoA. (S)-3-Hydroxy-3-methylglutaryl-CoA + CoA <=> Acetyl-CoA + H2O + Acetoacetyl-CoA (R01978, EC 2.3.3.10). Catalysed by hydroxymethylglutaryl-CoA synthase: HMGCS1 (101138083), HMGCS2 (101144019).
3) (S)-3-Hydroxy-3-methylglutaryl-CoA => Acetoacetate + Acetyl-CoA. (S)-3-Hydroxy-3-methylglutaryl-CoA <=> Acetyl-CoA + Acetoacetate (R01360, EC 4.1.3.4). Catalysed by hydroxymethylglutaryl-CoA lyase: HMGCL (101153646), HMGCLL1 (101134937).
4) Acetoacetate <=> (R)-3-Hydroxybutanoate. (R)-3-Hydroxybutanoate + NAD+ <=> Acetoacetate + NADH + H+ (R01361, EC 1.1.1.30). Catalysed by 3-hydroxybutyrate dehydrogenase: BDH1 (101136468).
5) From the product of step 3: Acetoacetate => Acetone. Reaction R01366. No gene is listed for this step.

Further reactions:
* Acetoacetate <=> Acetoacetyl-CoA. Succinyl-CoA + Acetoacetate <=> Succinate + Acetoacetyl-CoA (R00410, EC 2.8.3.5). Catalysed by 3-oxoacid CoA-transferase: OXCT1 (101149385), 115930581, OXCT2 (101149656).
* Acetoacetate => Acetoacetyl-CoA. ATP + Acetoacetate + CoA <=> AMP + Diphosphate + Acetoacetyl-CoA (R01357, EC 6.2.1.16). Catalysed by acetoacetyl-CoA synthetase: AACS (101125277).
* Butanoyl-CoA => Crotonoyl-CoA. Butanoyl-CoA + FAD <=> FADH2 + Crotonoyl-CoA (R01175, EC 1.3.8.1). Catalysed by butyryl-CoA dehydrogenase: ACADS (101139640).
* Butanoic acid => Butanoyl-CoA. ATP + Butanoic acid + CoA <=> AMP + Diphosphate + Butanoyl-CoA (R01176, EC 6.2.1.2). Catalysed by medium-chain acyl-CoA synthetase: ACSM6 (101142919), ACSM3 (101151788), ACSM4 (101149339), ACSM5 (101148413), 101149481, ACSM2A (101149125), 115932803; medium-chain acyl-CoA ligase / lipoate-activating enzyme: ACSM1 (101153106).
* Crotonoyl-CoA <=> (S)-3-Hydroxybutanoyl-CoA. (S)-3-Hydroxybutanoyl-CoA <=> Crotonoyl-CoA + H2O (R03026, EC 4.2.1.17). Catalysed by enoyl-CoA hydratase: ECHS1 (101144756); enoyl-CoA hydratase / 3-hydroxyacyl-CoA dehydrogenase / 3,2-trans-enoyl-CoA isomerase: EHHADH (101130472); enoyl-CoA hydratase / long-chain 3-hydroxyacyl-CoA dehydrogenase: HADHA (101143053).
* (S)-3-Hydroxybutanoyl-CoA <=> Acetoacetyl-CoA. (S)-3-Hydroxybutanoyl-CoA + NAD+ <=> Acetoacetyl-CoA + NADH + H+ (R01975, EC 1.1.1.35). Catalysed by 3-hydroxyacyl-CoA dehydrogenase: HADH (101139662); enoyl-CoA hydratase / 3-hydroxyacyl-CoA dehydrogenase / 3,2-trans-enoyl-CoA isomerase: EHHADH.
* 2-Oxoglutarate => 2-Hydroxyglutarate. 2-Hydroxyglutarate + FAD <=> 2-Oxoglutarate + FADH2 (R03534, EC 1.1.99.2). Catalysed by 2-hydroxyglutarate dehydrogenase: L2HGDH (101139276).

The pathway described above: Butanoate metabolism - Gorilla gorilla gorilla (western lowland gorilla)
KEGG pathway ggo00650
Class: Metabolism > Carbohydrate metabolism

Modules complete in this genome:
* GABA (gamma-Aminobutyrate) shunt (M00027)
